Lipoprotein biosynthesis (signal peptide cleavage) in Pseudomonas fildesensis

Class: Protein modification. Proteins placed by automatic annotation (unreviewed entries).

Other members. Genes: lspA (ACR52_11745, A0A0J8G3F4)
